Amino sugar and nucleotide sugar metabolism - Bipolaris sorokiniana
KEGG pathway bsc00520
Organism: Bipolaris sorokiniana (Eukaryotes > Fungi > Ascomycetes > Dothideomycetes)
The steps and any description are KEGG's general ones. This genome's genes are matched to them by orthology.
Class: Metabolism > Glycan biosynthesis and metabolism

UDP-Glc biosynthesis, Glc => UDP-Glc (module M00549, complete in this genome):
Step 1: alpha-D-Glucose => alpha-D-Glucose 6-phosphate. ATP + alpha-D-Glucose <=> ADP + alpha-D-Glucose 6-phosphate (R01786, EC 2.7.1.1). Catalysed by hexokinase: COCSADRAFT_328020, COCSADRAFT_123900, COCSADRAFT_130382.
Step 2: alpha-D-Glucose 6-phosphate <=> D-Glucose 1-phosphate. D-Glucose 1-phosphate <=> alpha-D-Glucose 6-phosphate (R00959, EC 5.4.2.2). Catalysed by phosphoglucomutase: COCSADRAFT_124799, COCSADRAFT_35048.
Step 3: D-Glucose 1-phosphate <=> UDP-glucose. UTP + D-Glucose 1-phosphate <=> Diphosphate + UDP-glucose (R00289, EC 2.7.7.9). Catalysed by UTP--glucose-1-phosphate uridylyltransferase: COCSADRAFT_36632.

GDP-Man biosynthesis, Man => GDP-Man (module M01015, complete in this genome):
Step 1: D-Mannose => D-Mannose 6-phosphate. ATP + D-Mannose <=> ADP + D-Mannose 6-phosphate (R01326, EC 2.7.1.1). Catalysed by hexokinase: COCSADRAFT_328020, COCSADRAFT_123900, COCSADRAFT_130382.
Step 2: D-Mannose 6-phosphate <=> D-Mannose 1-phosphate (R01818, EC 5.4.2.8). Catalysed by phosphomannomutase: COCSADRAFT_95556.
Step 3: D-Mannose 1-phosphate <=> GDP-mannose. GTP + D-Mannose 1-phosphate <=> Diphosphate + GDP-mannose (R00885, EC 2.7.7.13). Catalysed by mannose-1-phosphate guanylyltransferase: COCSADRAFT_167379, COCSADRAFT_196126.

UDP-Gal biosynthesis, Gal => UDP-Gal (module M00554, complete in this genome):
Step 1: alpha-D-Galactose => alpha-D-Galactose 1-phosphate. ATP + alpha-D-Galactose <=> ADP + alpha-D-Galactose 1-phosphate (R01092, EC 2.7.1.6). Catalysed by galactokinase: COCSADRAFT_240203.
Step 2: alpha-D-Galactose 1-phosphate <=> UDP-alpha-D-galactose. UDP-glucose + alpha-D-Galactose 1-phosphate <=> D-Glucose 1-phosphate + UDP-alpha-D-galactose (R00955, EC 2.7.7.12). Catalysed by UDPglucose--hexose-1-phosphate uridylyltransferase: COCSADRAFT_36212.

UDP-GlcNAc biosynthesis, eukaryotes, Fru-6P => UDP-GlcNAc (module M00892, partly present):
Step 1: D-Fructose 6-phosphate => D-Glucosamine 6-phosphate. L-Glutamine + D-Fructose 6-phosphate <=> L-Glutamate + D-Glucosamine 6-phosphate (R00768, EC 2.6.1.16). Catalysed by glutamine---fructose-6-phosphate transaminase (isomerizing): COCSADRAFT_38893.
Step 2: D-Glucosamine 6-phosphate => N-Acetyl-D-glucosamine 6-phosphate. Reaction R02058. No gene is listed for this step.
Step 3: N-Acetyl-D-glucosamine 6-phosphate <=> N-Acetyl-alpha-D-glucosamine 1-phosphate (R08193, EC 5.4.2.3). Catalysed by phosphoacetylglucosamine mutase: COCSADRAFT_39906.
Step 4: N-Acetyl-alpha-D-glucosamine 1-phosphate => UDP-N-acetyl-alpha-D-glucosamine. UTP + N-Acetyl-alpha-D-glucosamine 1-phosphate <=> Diphosphate + UDP-N-acetyl-alpha-D-glucosamine (R00416, EC 2.7.7.23). Catalysed by UDP-N-acetylglucosamine/UDP-N-acetylgalactosamine diphosphorylase: COCSADRAFT_203477.

Further reactions:
- N-Acetyl-alpha-D-galactosamine 1-phosphate <=> UDP-N-acetyl-D-galactosamine. UTP + N-Acetyl-alpha-D-galactosamine 1-phosphate <=> Diphosphate + UDP-N-acetyl-D-galactosamine (R10183, EC 2.7.7.83). Catalysed by UDP-N-acetylglucosamine/UDP-N-acetylgalactosamine diphosphorylase: COCSADRAFT_203477.
- D-Fructose 6-phosphate <=> D-Mannose 6-phosphate. D-Mannose 6-phosphate <=> D-Fructose 6-phosphate (R00772, EC 5.3.1.8). Catalysed by mannose-6-phosphate isomerase: COCSADRAFT_98809, COCSADRAFT_130954.
- UDP-glucose <=> UDP-alpha-D-galactose (R00291, EC 5.1.3.2). Catalysed by UDP-glucose 4-epimerase: COCSADRAFT_71801, COCSADRAFT_254700, COCSADRAFT_214250.
- D-Glucosamine 6-phosphate => D-Fructose 6-phosphate. D-Glucosamine 6-phosphate + H2O <=> D-Fructose 6-phosphate + Ammonia (R00765, EC 3.5.99.6). Catalysed by glucosamine-6-phosphate deaminase: COCSADRAFT_39527.
- UDP-N-acetyl-alpha-D-glucosamine => Chitin. UDP-N-acetyl-alpha-D-glucosamine + Chitin <=> UDP + Chitin (R02335, EC 2.4.1.16). Catalysed by chitin synthase: COCSADRAFT_33205, COCSADRAFT_182346, COCSADRAFT_132882, COCSADRAFT_25652, COCSADRAFT_182748, COCSADRAFT_121125, COCSADRAFT_221014.
- Chitin => N-Acetyl-D-glucosamine. Chitin + H2O <=> N-Acetyl-D-glucosamine + Chitin (R01206, EC 3.2.1.14). Catalysed by chitinase: COCSADRAFT_193357, COCSADRAFT_174577, COCSADRAFT_345491, COCSADRAFT_173903, COCSADRAFT_103362, COCSADRAFT_350248, COCSADRAFT_125218, COCSADRAFT_147814, COCSADRAFT_85983, COCSADRAFT_54926, COCSADRAFT_167354, COCSADRAFT_110297, COCSADRAFT_171038, COCSADRAFT_198637; basic endochitinase B: COCSADRAFT_117287.
- N-Acetyl-D-glucosamine 6-phosphate => D-Glucosamine 6-phosphate. N-Acetyl-D-glucosamine 6-phosphate + H2O <=> D-Glucosamine 6-phosphate + Acetate (R02059, EC 3.5.1.25). Catalysed by N-acetylglucosamine-6-phosphate deacetylase: COCSADRAFT_181290, COCSADRAFT_97698.
- D-Glucosamine => D-Glucosamine 6-phosphate. ATP + D-Glucosamine <=> ADP + D-Glucosamine 6-phosphate (R01961, EC 2.7.1.1). Catalysed by hexokinase: COCSADRAFT_328020, COCSADRAFT_123900, COCSADRAFT_130382.
- D-Glucosaminide => D-Glucosamine. D-Glucosamine + D-Glucosaminide <=> D-Glucosaminide + H2O (R01966, EC 3.2.1.165). Catalysed by exo-1,4-beta-D-glucosaminidase: COCSADRAFT_136281.
- Chitin => Chitobiose. Chitin + H2O <=> Chitobiose + Chitin (R02334, EC 3.2.1.14). Catalysed by chitinase: COCSADRAFT_193357, COCSADRAFT_174577, COCSADRAFT_345491, COCSADRAFT_173903, COCSADRAFT_103362, COCSADRAFT_350248, COCSADRAFT_125218, COCSADRAFT_147814, COCSADRAFT_85983, COCSADRAFT_54926, COCSADRAFT_167354, COCSADRAFT_110297, COCSADRAFT_171038, COCSADRAFT_198637; basic endochitinase B: COCSADRAFT_117287.
- Chitobiose => N-Acetyl-D-glucosamine. Chitobiose + H2O <=> 2 N-Acetyl-D-glucosamine (R00022, EC 3.2.1.52). Catalysed by beta-N-acetylhexosaminidase: COCSADRAFT_192660; hexosaminidase: COCSADRAFT_185520, COCSADRAFT_90769, COCSADRAFT_33675.
- alpha-D-Glucose 6-phosphate <=> beta-D-Fructose 6-phosphate (R02740, EC 5.3.1.9). Catalysed by glucose-6-phosphate isomerase: COCSADRAFT_36190.
- alpha-D-Glucose 6-phosphate <=> D-Fructose 6-phosphate (R13199, EC 5.3.1.9). Catalysed by glucose-6-phosphate isomerase: COCSADRAFT_36190.
- 1,4-beta-D-Xylan => D-Xylose. D-Xylose + 1,4-beta-D-Xylan <=> 1,4-beta-D-Xylan + H2O (R01433, EC 3.2.1.37). Catalysed by xylan 1,4-beta-xylosidase: COCSADRAFT_86501; xylan 1,4-beta-xylosidase: COCSADRAFT_181490, COCSADRAFT_182159.
- Arabinan => L-Arabinose. Arabinan + H2O <=> Arabinan + L-Arabinose (R01762, EC 3.2.1.55). Catalysed by alpha-L-arabinofuranosidase: COCSADRAFT_136310, COCSADRAFT_172996; non-reducing end alpha-L-arabinofuranosidase: COCSADRAFT_355348.
- D-Fructose => D-Fructose 6-phosphate. ATP + D-Fructose <=> ADP + D-Fructose 6-phosphate (R00760, EC 2.7.1.1). Catalysed by hexokinase: COCSADRAFT_328020, COCSADRAFT_123900, COCSADRAFT_130382.

Other genes on the map:
- COCSADRAFT_90541: hypothetical protein [K00326; EC 1.6.2.2]
- COCSADRAFT_151944: hypothetical protein [K00326; EC 1.6.2.2]
- COCSADRAFT_37445: hypothetical protein [K00326; EC 1.6.2.2]

Modules complete in this genome:
- UDP-Glc biosynthesis, Glc => UDP-Glc (M00549)
- UDP-Gal biosynthesis, Gal => UDP-Gal (M00554)
- UDP-Galf biosynthesis, UDP-Glc => UDP-Galf (M01004)
- GDP-Man biosynthesis, Man => GDP-Man (M01015)
- GDP-Man biosynthesis, Fru-6P => GDP-Man (M01000)
